L-homocysteine biosynthesis in Pelagovum pacificum

Class: Amino-acid biosynthesis. Proteins placed by automatic annotation (unreviewed entries).

Sub-pathway: L-homocysteine from S-adenosyl-L-homocysteine
Step 1 of 1: adenosylhomocysteinase (EC 3.13.2.1). Genes: ahcY (FHY64_12820, A0A5C5GH62)
  S-adenosyl-L-homocysteine + H2O = L-homocysteine + adenosine [RHEA:21708]
